Pathway: Fatty acid biosynthesis - Anopheles coustani
KEGG pathway acos00061
Organism: Anopheles coustani (Eukaryotes > Animals > Insects > Diptera)
Derived from the reference map by orthology, which does not show that the pathway is active here.
Only part of this genome's gene assignments is listed here.
Class: Metabolism > Lipid metabolism

## Fatty acid biosynthesis, elongation (module M00083, complete in this genome)
1. Acetyl-[acyl-carrier protein] + Malonyl-[acyl-carrier protein] => Acetoacetyl-[acp]. Acetyl-[acyl-carrier protein] + Malonyl-[acyl-carrier protein] <=> Acetoacetyl-[acp] + CO2 + Acyl-carrier protein (R04355, EC 2.3.1.179). Catalysed by 3-oxoacyl-[acyl-carrier-protein] synthase II: 131258926.
2. Acetoacetyl-[acp] <=> (3R)-3-Hydroxybutanoyl-[acyl-carrier protein]. Reaction R04533.
3. (3R)-3-Hydroxybutanoyl-[acyl-carrier protein] <=> But-2-enoyl-[acyl-carrier protein]. Reaction R04428.
4. But-2-enoyl-[acyl-carrier protein] <=> Butyryl-[acp]. Butyryl-[acp] + NADP+ <=> But-2-enoyl-[acyl-carrier protein] + NADPH + H+ (R04430, EC 1.3.1.-). Catalysed by mitochondrial enoyl-[acyl-carrier protein] reductase / trans-2-enoyl-CoA reductase: 131258472.
5. Butyryl-[acp] + Malonyl-[acyl-carrier protein] => 3-Oxohexanoyl-[acp]. Butyryl-[acp] + Malonyl-[acyl-carrier protein] <=> 3-Oxohexanoyl-[acp] + CO2 + Acyl-carrier protein (R04952, EC 2.3.1.179). Catalysed by 3-oxoacyl-[acyl-carrier-protein] synthase II: 131258926.
6. 3-Oxohexanoyl-[acp] <=> (3R)-3-Hydroxyhexanoyl-[acyl-carrier protein]. Reaction R04953.
7. (3R)-3-Hydroxyhexanoyl-[acyl-carrier protein] <=> trans-Hex-2-enoyl-[acp]. Reaction R04954.
8. trans-Hex-2-enoyl-[acp] <=> Hexanoyl-[acp]. Hexanoyl-[acp] + NADP+ <=> trans-Hex-2-enoyl-[acp] + NADPH + H+ (R04956, EC 1.3.1.-). Catalysed by mitochondrial enoyl-[acyl-carrier protein] reductase / trans-2-enoyl-CoA reductase: 131258472.
9. Hexanoyl-[acp] + Malonyl-[acyl-carrier protein] => 3-Oxooctanoyl-[acp]. Hexanoyl-[acp] + Malonyl-[acyl-carrier protein] <=> 3-Oxooctanoyl-[acp] + CO2 + Acyl-carrier protein (R04957, EC 2.3.1.179). Catalysed by 3-oxoacyl-[acyl-carrier-protein] synthase II: 131258926.
10. 3-Oxooctanoyl-[acp] <=> (3R)-3-Hydroxyoctanoyl-[acyl-carrier protein]. Reaction R04536.
11. (3R)-3-Hydroxyoctanoyl-[acyl-carrier protein] <=> trans-Oct-2-enoyl-[acp]. Reaction R04537.
12. trans-Oct-2-enoyl-[acp] <=> Octanoyl-[acp]. Octanoyl-[acp] + NADP+ <=> trans-Oct-2-enoyl-[acp] + NADPH + H+ (R04959, EC 1.3.1.-). Catalysed by mitochondrial enoyl-[acyl-carrier protein] reductase / trans-2-enoyl-CoA reductase: 131258472.
13. Octanoyl-[acp] + Malonyl-[acyl-carrier protein] => 3-Oxodecanoyl-[acp]. Octanoyl-[acp] + Malonyl-[acyl-carrier protein] <=> 3-Oxodecanoyl-[acp] + CO2 + Acyl-carrier protein (R04960, EC 2.3.1.179). Catalysed by 3-oxoacyl-[acyl-carrier-protein] synthase II: 131258926.
14. 3-Oxodecanoyl-[acp] <=> (3R)-3-Hydroxydecanoyl-[acyl-carrier protein]. Reaction R04534.
15. (3R)-3-Hydroxydecanoyl-[acyl-carrier protein] <=> trans-Dec-2-enoyl-[acp]. Reaction R04535.
16. trans-Dec-2-enoyl-[acp] <=> Decanoyl-[acp]. Decanoyl-[acp] + NADP+ <=> trans-Dec-2-enoyl-[acp] + NADPH + H+ (R04962, EC 1.3.1.-). Catalysed by mitochondrial enoyl-[acyl-carrier protein] reductase / trans-2-enoyl-CoA reductase: 131258472.
17. Decanoyl-[acp] + Malonyl-[acyl-carrier protein] => 3-Oxododecanoyl-[acp]. Decanoyl-[acp] + Malonyl-[acyl-carrier protein] <=> 3-Oxododecanoyl-[acp] + CO2 + Acyl-carrier protein (R04963, EC 2.3.1.179). Catalysed by 3-oxoacyl-[acyl-carrier-protein] synthase II: 131258926.
18. 3-Oxododecanoyl-[acp] <=> (3R)-3-Hydroxydodecanoyl-[acyl-carrier protein]. Reaction R04964.
19. (3R)-3-Hydroxydodecanoyl-[acyl-carrier protein] <=> trans-Dodec-2-enoyl-[acp]. Reaction R04965.
20. trans-Dodec-2-enoyl-[acp] <=> Dodecanoyl-[acyl-carrier protein]. Dodecanoyl-[acyl-carrier protein] + NADP+ <=> trans-Dodec-2-enoyl-[acp] + NADPH + H+ (R04725, EC 1.3.1.-). Catalysed by mitochondrial enoyl-[acyl-carrier protein] reductase / trans-2-enoyl-CoA reductase: 131258472.
21. Dodecanoyl-[acyl-carrier protein] + Malonyl-[acyl-carrier protein] => 3-Oxotetradecanoyl-[acp]. Dodecanoyl-[acyl-carrier protein] + Malonyl-[acyl-carrier protein] <=> 3-Oxotetradecanoyl-[acp] + CO2 + Acyl-carrier protein (R04726, EC 2.3.1.179). Catalysed by 3-oxoacyl-[acyl-carrier-protein] synthase II: 131258926.
22. 3-Oxotetradecanoyl-[acp] <=> (3R)-3-Hydroxytetradecanoyl-[acyl-carrier protein]. Reaction R04566.
23. (3R)-3-Hydroxytetradecanoyl-[acyl-carrier protein] <=> trans-Tetradec-2-enoyl-[acp]. Reaction R04568.
24. trans-Tetradec-2-enoyl-[acp] <=> Tetradecanoyl-[acp]. Tetradecanoyl-[acp] + NADP+ <=> trans-Tetradec-2-enoyl-[acp] + NADPH + H+ (R04967, EC 1.3.1.-). Catalysed by mitochondrial enoyl-[acyl-carrier protein] reductase / trans-2-enoyl-CoA reductase: 131258472.
25. Tetradecanoyl-[acp] + Malonyl-[acyl-carrier protein] => 3-Oxohexadecanoyl-[acp]. Tetradecanoyl-[acp] + Malonyl-[acyl-carrier protein] <=> 3-Oxohexadecanoyl-[acp] + CO2 + Acyl-carrier protein (R04968, EC 2.3.1.179). Catalysed by 3-oxoacyl-[acyl-carrier-protein] synthase II: 131258926.
26. 3-Oxohexadecanoyl-[acp] <=> (3R)-3-Hydroxypalmitoyl-[acyl-carrier protein]. Reaction R04543.
27. (3R)-3-Hydroxypalmitoyl-[acyl-carrier protein] <=> trans-Hexadec-2-enoyl-[acp]. Reaction R04544.
28. trans-Hexadec-2-enoyl-[acp] <=> Hexadecanoyl-[acp]. Hexadecanoyl-[acp] + NADP+ <=> trans-Hexadec-2-enoyl-[acp] + NADPH + H+ (R04970, EC 1.3.1.-). Catalysed by mitochondrial enoyl-[acyl-carrier protein] reductase / trans-2-enoyl-CoA reductase: 131258472.

## Fatty acid biosynthesis, initiation (module M00082, partly present)
1. Acetyl-CoA <=> Malonyl-CoA. ATP + Acetyl-CoA + HCO3- <=> ADP + Orthophosphate + Malonyl-CoA (R00742, EC 6.4.1.2). Catalysed by acetyl-CoA carboxylase / biotin carboxylase 1: ACC (131265422).
2. Malonyl-CoA => Malonyl-[acyl-carrier protein]. Malonyl-CoA + Acyl-carrier protein <=> CoA + Malonyl-[acyl-carrier protein] (R01626, EC 2.3.1.39). Catalysed by [acyl-carrier-protein] S-malonyltransferase: beg (131267019).
3. From the substrate of step 1: Acetyl-CoA => Acetyl-[acyl-carrier protein]. Reaction R01624.
4. Acetyl-[acyl-carrier protein] + Malonyl-[acyl-carrier protein] => Acetoacetyl-[acp]. Reaction R04355 (131258926), as in step 1 of module M00083.

## Further reactions
* Hexadecanoic acid => Palmitoyl-CoA. ATP + Hexadecanoic acid + CoA <=> AMP + Palmitoyl-CoA + Diphosphate (R01280, EC 6.2.1.3). Catalysed by long-chain-fatty-acid---CoA ligase: bgm (131263537).
* Acyl-[acyl-carrier protein] + Malonyl-[acyl-carrier protein] => 3-Oxoacyl-[acyl-carrier protein]. Acyl-[acyl-carrier protein] + Malonyl-[acyl-carrier protein] <=> 3-Oxoacyl-[acyl-carrier protein] + CO2 + Acyl-carrier protein (R02768, EC 2.3.1.179). Catalysed by 3-oxoacyl-[acyl-carrier-protein] synthase II: 131258926.
* trans-2,3-Dehydroacyl-[acyl-carrier protein] <=> Acyl-[acyl-carrier protein]. Acyl-[acyl-carrier protein] + NADP+ <=> trans-2,3-Dehydroacyl-[acyl-carrier protein] + NADPH + H+ (R01404, EC 1.3.1.-). Catalysed by mitochondrial enoyl-[acyl-carrier protein] reductase / trans-2-enoyl-CoA reductase: 131258472.
* Hexadecanoyl-[acp] + Malonyl-[acyl-carrier protein] => 3-Oxostearoyl-[acp]. Hexadecanoyl-[acp] + Malonyl-[acyl-carrier protein] <=> 3-Oxostearoyl-[acp] + Acyl-carrier protein + CO2 (R07762, EC 2.3.1.179). Catalysed by 3-oxoacyl-[acyl-carrier-protein] synthase II: 131258926.
* Long-chain fatty acid => Long-chain acyl-CoA. ATP + Long-chain fatty acid + CoA <=> AMP + Diphosphate + Long-chain acyl-CoA (R00390, EC 6.2.1.3). Catalysed by long-chain-fatty-acid---CoA ligase: bgm.
* Malonate => Malonyl-CoA. ATP + Malonate + CoA <=> AMP + Diphosphate + Malonyl-CoA (R12300, EC 6.2.1.76, 6.2.1.-). Catalysed by malonyl-CoA/methylmalonyl-CoA synthetase: Acsf3 (131259772).

## Other genes on the map
* 131261914: 17beta-estradiol 17-dehydrogenase / 3alpha(17beta)-hydroxysteroid dehydrogenase (NAD+) / 3-oxoacyl-[acyl-carrier protein] reductase alpha subunit [K13370; EC 1.1.1.62, 1.1.1.239]

## Modules complete in this genome
* beta-Oxidation, acyl-CoA synthesis (M00086)
* Fatty acid biosynthesis, elongation (M00083)
